A KEGG organism pathway
Organism: Pseudovibrio brasiliensis (Prokaryotes > Bacteria > Alphaproteobacteria > Pseudovibrio)
Genes are placed on KEGG's reference pathway by orthology. The organism may not use every step.
Only part of this genome's gene assignments is listed here.

Reactions
GTP => 2,5-Diamino-6-(5-phospho-D-ribosylamino)pyrimidin-4(3H)-one. GTP + 4 H2O <=> Formate + 2,5-Diamino-6-(5-phospho-D-ribosylamino)pyrimidin-4(3H)-one + 2 Orthophosphate (R00425, EC 3.5.4.25). Catalysed by 3,4-dihydroxy 2-butanone 4-phosphate synthase / GTP cyclohydrolase II: ribB (KGB56_05985).
7-Carboxy-7-carbaguanine => 7-Cyano-7-carbaguanine. 2 ATP + Ammonia + 7-Carboxy-7-carbaguanine <=> 2 AMP + 2 Diphosphate + 7-Cyano-7-carbaguanine (R09978, EC 6.3.4.20). Catalysed by 7-cyano-7-deazaguanine synthase: queC (KGB56_09935).
7-Cyano-7-carbaguanine => 7-Aminomethyl-7-carbaguanine. 7-Aminomethyl-7-carbaguanine + 2 NADP+ <=> 7-Cyano-7-carbaguanine + 2 NADPH + 2 H+ (R07605, EC 1.7.1.13). Catalysed by 7-cyano-7-deazaguanine reductase: queF (KGB56_09920).

The pathway described above: Folate biosynthesis - Pseudovibrio brasiliensis
KEGG pathway pbri00790
Class: Metabolism > Metabolism of cofactors and vitamins

Modules complete in this genome
PreQ1 biosynthesis, GTP => 7-Aminomethyl-7-deazaguanine (M00988)
